Pathway: Valine, leucine and isoleucine biosynthesis - Janthinobacterium tructae
KEGG pathway jas00290
Organism: Janthinobacterium tructae (Prokaryotes > Bacteria > Betaproteobacteria > Janthinobacterium)
Projected from a reference pathway through KEGG orthologs, so not all of it need apply to this organism.
Class: Metabolism > Amino acid metabolism

Valine/isoleucine biosynthesis, pyruvate => valine / 2-oxobutanoate => isoleucine (module M00019, complete in this genome):
1) Pyruvate => (S)-2-Acetolactate. (S)-2-Acetolactate + CO2 <=> 2 Pyruvate (R00226, EC 2.2.1.6). Catalysed by acetolactate synthase I/II/III large subunit: FJQ89_10645, ilvB (FJQ89_21250), FJQ89_22615; acetolactate synthase I/III small subunit: ilvN (FJQ89_10640).
2) (S)-2-Acetolactate <=> 3-Hydroxy-3-methyl-2-oxobutanoic acid (R05071, EC 1.1.1.86). Catalysed by ketol-acid reductoisomerase: ilvC (FJQ89_10635).
3) 3-Hydroxy-3-methyl-2-oxobutanoic acid <=> (R)-2,3-Dihydroxy-3-methylbutanoate. (R)-2,3-Dihydroxy-3-methylbutanoate + NADP+ <=> 3-Hydroxy-3-methyl-2-oxobutanoic acid + NADPH + H+ (R04440, EC 1.1.1.86). Catalysed by ketol-acid reductoisomerase: ilvC.
- Alternative to steps 2-3: (S)-2-Acetolactate => (R)-2,3-Dihydroxy-3-methylbutanoate. (R)-2,3-Dihydroxy-3-methylbutanoate + NADP+ <=> (S)-2-Acetolactate + NADPH + H+ (R04439, EC 1.1.1.86). Catalysed by ketol-acid reductoisomerase: ilvC.
4) (R)-2,3-Dihydroxy-3-methylbutanoate => 3-Methyl-2-oxobutanoic acid. (R)-2,3-Dihydroxy-3-methylbutanoate <=> 3-Methyl-2-oxobutanoic acid + H2O (R04441, EC 4.2.1.9). Catalysed by dihydroxy-acid dehydratase: ilvD (FJQ89_13295).
5) 3-Methyl-2-oxobutanoic acid => L-Valine. L-Valine + 2-Oxoglutarate <=> 3-Methyl-2-oxobutanoic acid + L-Glutamate (R01214, EC 2.6.1.42). Catalysed by branched-chain amino acid aminotransferase: FJQ89_01180.
6) New starting compound: 2-Oxobutanoate => (S)-2-Aceto-2-hydroxybutanoate. Pyruvate + 2-Oxobutanoate <=> (S)-2-Aceto-2-hydroxybutanoate + CO2 (R08648, EC 2.2.1.6). Catalysed by acetolactate synthase I/II/III large subunit: FJQ89_10645, ilvB, FJQ89_22615; acetolactate synthase I/III small subunit: ilvN.
7) (S)-2-Aceto-2-hydroxybutanoate <=> (R)-3-Hydroxy-3-methyl-2-oxopentanoate (R05069, EC 1.1.1.86). Catalysed by ketol-acid reductoisomerase: ilvC.
8) (R)-3-Hydroxy-3-methyl-2-oxopentanoate <=> (R)-2,3-Dihydroxy-3-methylpentanoate. (R)-2,3-Dihydroxy-3-methylpentanoate + NADP+ <=> (R)-3-Hydroxy-3-methyl-2-oxopentanoate + NADPH + H+ (R05068, EC 1.1.1.86). Catalysed by ketol-acid reductoisomerase: ilvC.
9) (R)-2,3-Dihydroxy-3-methylpentanoate => (S)-3-Methyl-2-oxopentanoic acid. (R)-2,3-Dihydroxy-3-methylpentanoate <=> (S)-3-Methyl-2-oxopentanoic acid + H2O (R05070, EC 4.2.1.9). Catalysed by dihydroxy-acid dehydratase: ilvD.
10) (S)-3-Methyl-2-oxopentanoic acid => L-Isoleucine. L-Isoleucine + 2-Oxoglutarate <=> (S)-3-Methyl-2-oxopentanoic acid + L-Glutamate (R02199, EC 2.6.1.42). Catalysed by branched-chain amino acid aminotransferase: FJQ89_01180.

Leucine biosynthesis, 2-oxoisovalerate => 2-oxoisocaproate (module M00432, complete in this genome):
1) 3-Methyl-2-oxobutanoic acid + Acetyl-CoA => alpha-Isopropylmalate. alpha-Isopropylmalate + CoA <=> Acetyl-CoA + 3-Methyl-2-oxobutanoic acid + H2O (R01213, EC 2.3.3.13). Catalysed by 2-isopropylmalate synthase: leuA (FJQ89_01005), FJQ89_10605.
2) alpha-Isopropylmalate <=> (2R,3S)-3-Isopropylmalate. alpha-Isopropylmalate <=> 2-Isopropylmaleate + H2O (R03968, EC 4.2.1.33). Catalysed by 3-isopropylmalate/(R)-2-methylmalate dehydratase large subunit: leuC (FJQ89_11760); 3-isopropylmalate/(R)-2-methylmalate dehydratase small subunit: leuD (FJQ89_11750). Then: (2R,3S)-3-Isopropylmalate <=> 2-Isopropylmaleate + H2O (R04001, EC 4.2.1.33). Catalysed by 3-isopropylmalate/(R)-2-methylmalate dehydratase large subunit: leuC; 3-isopropylmalate/(R)-2-methylmalate dehydratase small subunit: leuD.
3) (2R,3S)-3-Isopropylmalate => 4-Methyl-2-oxopentanoate. (2R,3S)-3-Isopropylmalate + NAD+ <=> (2S)-2-Isopropyl-3-oxosuccinate + NADH + H+ (R04426, EC 1.1.1.85). Catalysed by 3-isopropylmalate dehydrogenase: leuB (FJQ89_11745). Then: 4-Methyl-2-oxopentanoate + CO2 <=> (2S)-2-Isopropyl-3-oxosuccinate (R01652). Non-enzymatic.

Isoleucine biosynthesis, pyruvate => 2-oxobutanoate (module M00535, partly present):
1) Pyruvate => (R)-2-Methylmalate. Reaction R07399. No gene is listed for this step.
2) (R)-2-Methylmalate => 2-Methylmaleate. (R)-2-Methylmalate <=> 2-Methylmaleate + H2O (R03896, EC 4.2.1.35). Catalysed by 3-isopropylmalate/(R)-2-methylmalate dehydratase large subunit: leuC; 3-isopropylmalate/(R)-2-methylmalate dehydratase small subunit: leuD.
3) 2-Methylmaleate => D-erythro-3-Methylmalate. 2-Methylmaleate + H2O <=> D-erythro-3-Methylmalate (R03898, EC 4.2.1.35). Catalysed by 3-isopropylmalate/(R)-2-methylmalate dehydratase large subunit: leuC; 3-isopropylmalate/(R)-2-methylmalate dehydratase small subunit: leuD.
4) D-erythro-3-Methylmalate => 2-Oxobutanoate. 2-Oxobutanoate + CO2 + NADH + H+ <=> D-erythro-3-Methylmalate + NAD+ (R00994, EC 1.1.1.85). Catalysed by 3-isopropylmalate dehydrogenase: leuB.

Further reactions:
- L-Threonine => 2-Oxobutanoate. L-Threonine <=> 2-Oxobutanoate + Ammonia (R00996, EC 4.3.1.19). Catalysed by threonine dehydratase: ilvA (FJQ89_20700); L-serine/L-threonine ammonia-lyase: FJQ89_09340.
- 3-Methyl-2-oxobutanoic acid <=> L-Valine. L-Valine + Pyruvate <=> 3-Methyl-2-oxobutanoic acid + L-Alanine (R01215, EC 2.6.1.66). Catalysed by alanine-synthesizing transaminase: FJQ89_11525.
- L-Leucine <=> 4-Methyl-2-oxopentanoate. L-Leucine + 2-Oxoglutarate <=> 4-Methyl-2-oxopentanoate + L-Glutamate (R01090, EC 2.6.1.42). Catalysed by branched-chain amino acid aminotransferase: FJQ89_01180.

Compounds on the reference map, across all species:
Pyruvate; Acetyl-CoA; 2-Oxobutanoate; L-Leucine; 3-Methyl-2-oxobutanoic acid; L-Valine; L-Threonine; 4-Methyl-2-oxopentanoate; L-Isoleucine; (S)-3-Methyl-2-oxopentanoic acid; 2-Methylmaleate; alpha-Isopropylmalate; (R)-2-Methylmalate; 2-Isopropylmaleate; 3-Hydroxy-3-methyl-2-oxobutanoic acid; (2S)-2-Isopropyl-3-oxosuccinate; (R)-2,3-Dihydroxy-3-methylbutanoate; (2R,3S)-3-Isopropylmalate; (S)-2-Aceto-2-hydroxybutanoate; (R)-2,3-Dihydroxy-3-methylpentanoate; (S)-2-Acetolactate; D-erythro-3-Methylmalate; (R)-3-Hydroxy-3-methyl-2-oxopentanoate

Modules complete in this genome:
- Valine/isoleucine biosynthesis, pyruvate => valine / 2-oxobutanoate => isoleucine (M00019)
- Isoleucine biosynthesis, threonine => 2-oxobutanoate => isoleucine (M00570)
- Leucine biosynthesis, 2-oxoisovalerate => 2-oxoisocaproate (M00432)

Related pathways:
- Glycine, serine and threonine metabolism; Valine, leucine and isoleucine degradation; Pyruvate metabolism
